A KEGG organism pathway
Organism: Pseudomonas syringae pv. tomato DC3000 (Prokaryotes > Bacteria > other Gammaproteobacteria > Pseudomonas)
The steps and any description are KEGG's general ones. This genome's genes are matched to them by orthology.

Reaction sequence 1:
(1) D-Erythrose 4-phosphate <=> 4-Phospho-D-erythronate. D-Erythrose 4-phosphate + NAD+ + H2O <=> 4-Phospho-D-erythronate + NADH + H+ (R01825, EC 1.2.1.72). Catalysed by D-erythrose 4-phosphate dehydrogenase: epd (PSPTO_0386).
(2) 4-Phospho-D-erythronate <=> 2-Oxo-3-hydroxy-4-phosphobutanoate. 4-Phospho-D-erythronate + NAD+ <=> 2-Oxo-3-hydroxy-4-phosphobutanoate + NADH + H+ (R04210, EC 1.1.1.290). Catalysed by erythronate-4-phosphate dehydrogenase: pdxB (PSPTO_2019).
(3) 2-Oxo-3-hydroxy-4-phosphobutanoate <=> O-Phospho-4-hydroxy-L-threonine. O-Phospho-4-hydroxy-L-threonine + 2-Oxoglutarate <=> 2-Oxo-3-hydroxy-4-phosphobutanoate + L-Glutamate (R05085, EC 2.6.1.52). Catalysed by phosphoserine aminotransferase: serC (PSPTO_1746).
(4) O-Phospho-4-hydroxy-L-threonine => 2-Amino-3-oxo-4-phosphonooxybutyrate. O-Phospho-4-hydroxy-L-threonine + NAD+ <=> 2-Amino-3-oxo-4-phosphonooxybutyrate + NADH + H+ (R05681, EC 1.1.1.262). Catalysed by 4-hydroxythreonine-4-phosphate dehydrogenase: pdxA (PSPTO_0552).
(5) 2-Amino-3-oxo-4-phosphonooxybutyrate => 3-Amino-2-oxopropyl phosphate. 2-Amino-3-oxo-4-phosphonooxybutyrate <=> 3-Amino-2-oxopropyl phosphate + CO2 (R07406, EC 1.1.1.262). Catalysed by 4-hydroxythreonine-4-phosphate dehydrogenase: pdxA.
(6) 3-Amino-2-oxopropyl phosphate => Pyridoxine phosphate. 3-Amino-2-oxopropyl phosphate + 1-Deoxy-D-xylulose 5-phosphate <=> Pyridoxine phosphate + Orthophosphate + 2 H2O (R05838, EC 2.6.99.2). Catalysed by pyridoxine 5-phosphate synthase: pdxJ (PSPTO_4214).
(7) Pyridoxine phosphate => Pyridoxal phosphate. Pyridoxine phosphate + Oxygen <=> Hydrogen peroxide + Pyridoxal phosphate (R00278, EC 1.4.3.5). Catalysed by pyridoxamine 5'-phosphate oxidase: pdxH (PSPTO_4116).

Further reactions:
O-Phospho-4-hydroxy-L-threonine => 4-Hydroxy-L-threonine. O-Phospho-4-hydroxy-L-threonine + H2O <=> 4-Hydroxy-L-threonine + Orthophosphate (R05086, EC 4.2.3.1). Catalysed by threonine synthase: thrC (PSPTO_1481).
Pyridoxine <=> Pyridoxal. Pyridoxine + NADP+ <=> Pyridoxal + NADPH + H+ (R01708, EC 1.1.1.65). Catalysed by pyridoxine 4-dehydrogenase: PSPTO_3184.
Pyridoxal => Pyridoxal phosphate. ATP + Pyridoxal <=> ADP + Pyridoxal phosphate (R00174, EC 2.7.1.35). Catalysed by pyridoxine kinase: pdxY (PSPTO_5521).
Pyridoxine <=> Pyridoxal. Pyridoxine + Oxygen <=> Pyridoxal + Hydrogen peroxide (R01711, EC 1.4.3.5). Catalysed by pyridoxamine 5'-phosphate oxidase: pdxH.
Pyridoxine => Pyridoxine phosphate. ATP + Pyridoxine <=> ADP + Pyridoxine phosphate (R01909, EC 2.7.1.35). Catalysed by pyridoxine kinase: pdxY.
Pyridoxamine phosphate => Pyridoxal phosphate. Pyridoxamine phosphate + H2O + Oxygen <=> Pyridoxal phosphate + Ammonia + Hydrogen peroxide (R00277, EC 1.4.3.5). Catalysed by pyridoxamine 5'-phosphate oxidase: pdxH.
Pyridoxamine <=> Pyridoxal. Pyridoxamine + H2O + Oxygen <=> Pyridoxal + Ammonia + Hydrogen peroxide (R01710, EC 1.4.3.5). Catalysed by pyridoxamine 5'-phosphate oxidase: pdxH.
Pyridoxamine => Pyridoxamine phosphate. ATP + Pyridoxamine <=> ADP + Pyridoxamine phosphate (R02493, EC 2.7.1.35). Catalysed by pyridoxine kinase: pdxY.

Compounds on the reference map, across all species:
Pyridoxal phosphate; L-Glutamine; D-Ribose 5-phosphate; D-Glyceraldehyde 3-phosphate; Succinate semialdehyde; Pyridoxal; Glycolaldehyde; D-Erythrose 4-phosphate; Pyridoxine; Pyridoxamine; Pyridoxine phosphate; Pyridoxamine phosphate; 4-Pyridoxate; 4-Pyridoxolactone; 2-(Acetamidomethylene)succinate; 3-Hydroxy-2-methylpyridine-5-carboxylate; 4-Phospho-D-erythronate; 2-(Hydroxymethyl)-4-oxobutanoate; 3-Hydroxy-2-methylpyridine-4,5-dicarboxylate; 2-(Hydroxymethyl)-3-(acetamidomethylene)succinate; 3-Hydroxy-4-hydroxymethyl-2-methylpyridine-5-carboxylate; 2-Methyl-3-hydroxy-5-formylpyridine-4-carboxylate; Isopyridoxal; 5-Pyridoxolactone; 2-Oxo-3-hydroxy-4-phosphobutanoate; O-Phospho-4-hydroxy-L-threonine; 4-Hydroxy-L-threonine; 2-Amino-3-oxo-4-phosphonooxybutyrate; 3-Amino-2-oxopropyl phosphate

Name of this pathway: Vitamin B6 metabolism - Pseudomonas syringae pv. tomato DC3000
KEGG pathway pst00750
Class: Metabolism > Metabolism of cofactors and vitamins

Modules complete in this genome:
Pyridoxal phosphate biosynthesis, erythrose-4P => pyridoxal-P (M00124)

Related pathways:
Glycolysis / Gluconeogenesis; Pentose phosphate pathway; Glyoxylate and dicarboxylate metabolism; Butanoate metabolism; Thiamine metabolism
